EMBL GEMs Cohaesibacter marisflavi CGMCC 1 9157: Cofactor and Prosthetic Group Biosynthesis
Organism: Cohaesibacter marisflavi CGMCC 1 9157
135 reactions and 119 genes.
The model file names no subsystems; reactions are grouped by the subsystem or pathway that their identifiers have in BiGG, VMH, KEGG or MetaCyc, so a group may be only a fragment of its pathway.

1. 4-amino-4-deoxychorismate synthase (ADCS), EC 2.6.1.85
   Chorismate + L-Glutamine -> 4-amino-4-deoxychorismate + L-Glutamate  (cytosol)
   Genes: WP_090071806.1 and WP_090071808.1

2. 4-aminobenzoate synthase (ADCL), EC 4.1.3.38
   4-amino-4-deoxychorismate -> 4-Aminobenzoate + H+ + Pyruvate  (cytosol)
   Genes: WP_090071809.1 or WP_090072204.1

3. Dihydropteroate synthase (DHPS2), EC 2.5.1.15
   4-Aminobenzoate + 6-hydroxymethyl-dihydropterin pyrophosphate -> Dihydropteroate + Diphosphate  (cytosol)
   Genes: WP_090072230.1

4. Dihydrofolate synthase (DHFS), EC 6.3.2.17
   ATP + Dihydropteroate + L-Glutamate -> ADP + 7,8-Dihydrofolate + H+ + Phosphate  (cytosol)
   Genes: WP_090069712.1 or WP_090072230.1

5. Dihydrofolate reductase (DHFR), EC 1.5.1.3
   7,8-Dihydrofolate + H+ + NADPH <-> NADP+ + 5,6,7,8-Tetrahydrofolate  (cytosol)
   Genes: WP_090074256.1

6. Gamma-glutamylcysteine synthetase (GLUCYS), EC 6.3.2.2
   ATP + L-Cysteine + L-Glutamate -> ADP + Gamma-L-Glutamyl-L-cysteine + H+ + Phosphate  (cytosol)
   Genes: WP_090074090.1

7. Glutathione synthetase (GTHS), EC 6.3.2.3
   ATP + Gamma-L-Glutamyl-L-cysteine + Glycine -> ADP + Reduced glutathione + H+ + Phosphate  (cytosol)
   Genes: WP_090072406.1

8. Formaldehyde glutathione ligase (spontaneous) (FALGTHLs), EC 4.4.1.22
   Formaldehyde + Reduced glutathione <-> Hydroxymethylglutathione  (cytosol)
   Genes: none (spontaneous)

9. Formaldehyde dehydrogenase (FALDH2), EC 1.1.1, 1.1.1.284
   Hydroxymethylglutathione + NAD+ <-> S-Formylglutathione + H+ + NADH  (cytosol)
   Genes: WP_090075362.1

10. S-Formylglutathione hydralase (SFGTHi), EC 3.1.2.12
   S-Formylglutathione + H2O -> Formate + Reduced glutathione + H+  (cytosol)
   Genes: WP_090075345.1

11. Glutathione oxidoreductase (GTHOr), EC 1.8.1.7
   Oxidized glutathione + H+ + NADPH <-> 2 Reduced glutathione + NADP+  (cytosol)
   Genes: WP_090068729.1

12. Glutamyl-tRNA synthetase (GLUTRS), EC 6.1.1.24
   ATP + L-Glutamate + TRNA (Glu) -> AMP + L-Glutamyl-tRNA(Glu) + Diphosphate  (cytosol)
   Genes: WP_090071539.1 or WP_090071819.1

13. Glutamyl-tRNA reductase (GLUTRR), EC 1.2.1.70
   L-Glutamyl-tRNA(Glu) + H+ + NADPH -> L-Glutamate 1-semialdehyde + NADP+ + TRNA (Glu)  (cytosol)

14. Glutamate-1-semialdehyde aminotransferase (G1SAT), EC 5.4.3.8
   L-Glutamate 1-semialdehyde <-> 5-Amino-4-oxopentanoate  (cytosol)

15. Porphobilinogen synthase (PPBNGS), EC 4.2.1.24
   2 5-Amino-4-oxopentanoate -> H+ + 2 H2O + Porphobilinogen  (cytosol)
   Genes: WP_090069000.1

16. Hydroxymethylbilane synthase (HMBS), EC 4.3.1.8
   H2O + 4 Porphobilinogen -> Hydroxymethylbilane + 4 Ammonium  (cytosol)

17. Uroporphyrinogen-III synthase (UPP3S), EC 4.2.1.75
   Hydroxymethylbilane -> H2O + Uroporphyrinogen III  (cytosol)
   Genes: WP_090068650.1

18. Uroporphyrinogen methyltransferase (UPP3MT), EC 2.1.1.107
   2 S-Adenosyl-L-methionine + Uroporphyrinogen III -> 2 S-Adenosyl-L-homocysteine + Dihydrosirohydrochlorin + H+  (cytosol)
   Genes: WP_090068650.1

19. Sirohydrochlorin dehydrogenase (NAD) (SHCHD2), EC 1.3.1.76
   Dihydrosirohydrochlorin + NAD+ -> H+ + NADH + Sirohydrochlorin  (cytosol)
   Genes: WP_090068650.1

20. Sirohydrochlorin ferrochelatase (SHCHF), EC 4.99.1.4
   Fe2+ + Sirohydrochlorin -> 3 H+ + Siroheme  (cytosol)
   Genes: WP_090068650.1

21. Uroporphyrinogen decarboxylase (uroporphyrinogen III) (UPPDC1), EC 4.1.1.37
   4 H+ + Uroporphyrinogen III -> 4 CO2 + Coproporphyrinogen III  (cytosol)
   Genes: WP_090072329.1

22. Coproporphyrinogen oxidase (O2 required) (CPPPGO), EC 1.3.3.3
   Coproporphyrinogen III + 2 H+ + O2 -> 2 CO2 + 2 H2O + Protoporphyrinogen IX  (cytosol)
   Genes: WP_090073111.1

23. Protoporphyrinogen oxidase (aerobic) (PPPGO), EC 1.3.3.4
   1.5 O2 + Protoporphyrinogen IX -> 3 H2O + Protoporphyrin  (cytosol)
   Genes: WP_090072327.1 or WP_090075674.1

24. Ferrochelatase (FCLT), EC 4.99.1.1
   Fe2+ + Protoporphyrin -> 2 H+ + Protoheme  (cytosol)
   Genes: WP_090068438.1

25. Heme O synthase (HEMEOS), EC 2.5.1.-
   Farnesyl diphosphate + H2O + Protoheme -> Heme O + Diphosphate  (cytosol)
   Genes: WP_090070960.1

26. Oxygen Independent coproporphyrinogen-III oxidase (CPPPGO2), EC 1.3.99.22
   2 S-Adenosyl-L-methionine + Coproporphyrinogen III -> 2 CO2 + 2 5'-Deoxyadenosine + 2 L-Methionine + Protoporphyrinogen IX  (cytosol)
   Genes: WP_090070086.1 or WP_090072687.1

27. 5'-deoxyadenosine nuclosidase (5DOAN)
   5'-Deoxyadenosine + H2O -> 5'-deoxyribose + Adenine  (cytosol)
   Genes: WP_090071260.1

28. O-Phospho-4-hydroxy-L-threonine:2-oxoglutarate aminotransferase (OHPBAT), EC 2.6.1.52
   L-Glutamate + 2-Oxo-3-hydroxy-4-phosphobutanoate <-> 2-Oxoglutarate + O-Phospho-4-hydroxy-L-threonine  (cytosol)

29. 4-Hydroxy-L-threonine synthase (4HTHRS), EC 4.2.3.1
   H2O + O-Phospho-4-hydroxy-L-threonine -> 4-Hydroxy-L-threonine + Phosphate  (cytosol)
   Genes: WP_090070929.1

30. 4-Hydroxy-L-threonine kinase (4HTHRK), EC 2.7.1
   4-Hydroxy-L-threonine + ATP -> ADP + H+ + O-Phospho-4-hydroxy-L-threonine  (cytosol)

31. Pyridoxine 5'-phosphate synthase (PDX5PS)
   1-deoxy-D-xylulose 5-phosphate + NAD+ + O-Phospho-4-hydroxy-L-threonine -> CO2 + H+ + 2 H2O + NADH + Pyridoxine 5'-phosphate + Phosphate  (cytosol)
   Genes: WP_090071752.1 and WP_090074269.1

32. Pyridoxine 5'-phosphate oxidase (PDX5POi), EC 1.4.3.5
   O2 + Pyridoxine 5'-phosphate -> Hydrogen peroxide + Pyridoxal 5'-phosphate  (cytosol)
   Genes: WP_090070549.1 or WP_090072186.1

33. D-alanine transaminase (ALATA_D2)
   D-Alanine + Pyridoxal 5'-phosphate -> Pyridoxamine 5'-phosphate + Pyruvate  (cytosol)
   Genes: WP_090068797.1

34. Hypothetical enyme (HYPOE), EC 3.1.3.74
   H2O + Pyridoxamine 5'-phosphate -> Phosphate + Pyridoxamine  (cytosol)
   Genes: WP_090075090.1

35. Pyridoxamine kinase (PYDAMK), EC 2.7.1.35
   ATP + Pyridoxamine -> ADP + H+ + Pyridoxamine 5'-phosphate  (cytosol)
   Genes: WP_090072021.1

36. Pyridoxamine 5'-phosphate oxidase (PYAM5PO), EC 1.4.3.5
   H2O + O2 + Pyridoxamine 5'-phosphate -> Hydrogen peroxide + Ammonium + Pyridoxal 5'-phosphate  (cytosol)
   Genes: WP_090070549.1 or WP_090072186.1

37. Alanine transaminase (ALATA_L2)
   L-Alanine + Pyridoxal 5'-phosphate -> Pyridoxamine 5'-phosphate + Pyruvate  (cytosol)
   Genes: WP_090068797.1

38. Pyridoxal 5-phosphate phosphatase (PYDXPP), EC 3.1.3.74
   H2O + Pyridoxal 5'-phosphate -> Phosphate + Pyridoxal  (cytosol)
   Genes: WP_090072021.1 or WP_090075090.1

39. Pyridoxal kinase (PYDXK), EC 2.7.1.35
   ATP + Pyridoxal -> ADP + H+ + Pyridoxal 5'-phosphate  (cytosol)
   Genes: WP_090072021.1

40. Pyridoxine 5-phosphate phosphatase (PDXPP), EC 3.1.3.74
   H2O + Pyridoxine 5'-phosphate -> Phosphate + Pyridoxine  (cytosol)
   Genes: WP_090072021.1 or WP_090075090.1

41. Pyridoxine kinase (PYDXNK), EC 2.7.1.35
   ATP + Pyridoxine -> ADP + H+ + Pyridoxine 5'-phosphate  (cytosol)
   Genes: WP_090072021.1

42. Aspartate 1-decarboxylase (ASP1DC), EC 4.1.1.15
   L-Aspartate + H+ -> Beta-Alanine + CO2  (cytosol)
   Genes: WP_090069674.1

43. Pantothenate synthase (PANTS), EC 6.3.2.1
   Beta-Alanine + ATP + (R)-Pantoate -> AMP + H+ + (R)-Pantothenate + Diphosphate  (cytosol)

44. Pantothenate kinase (PNTK), EC 2.7.1.33
   ATP + (R)-Pantothenate -> D-4'-Phosphopantothenate + ADP + H+  (cytosol)
   Genes: WP_090072362.1

45. Phosphopantothenate-cysteine ligase (PPNCL2), EC 6.3.2.5
   D-4'-Phosphopantothenate + CTP + L-Cysteine -> N-((R)-4-Phosphopantothenoyl)-L-cysteine + CMP + H+ + Diphosphate  (cytosol)
   Genes: WP_090072453.1

46. Phosphopantothenoylcysteine decarboxylase (PPCDC), EC 4.1.1.36
   N-((R)-4-Phosphopantothenoyl)-L-cysteine + H+ -> CO2 + Pantetheine 4'-phosphate  (cytosol)
   Genes: WP_090072453.1

47. Pantetheine-phosphate adenylyltransferase (PTPATi), EC 2.7.7.3
   ATP + H+ + Pantetheine 4'-phosphate -> Dephospho-CoA + Diphosphate  (cytosol)
   Genes: WP_090073699.1

48. Dephospho-CoA kinase (DPCOAK), EC 2.7.1.24
   ATP + Dephospho-CoA -> ADP + CoA + H+  (cytosol)
   Genes: WP_090072334.1

49. L-aspartate oxidase (ASPO3)
   L-Aspartate + Ubiquinone-8 -> H+ + Iminoaspartate + Ubiquinol-8  (cytosol)
   Genes: WP_090070546.1

50. Quinolinate synthase (QULNS), EC 2.5.1.72
   Dihydroxyacetone phosphate + Iminoaspartate -> 2 H2O + Phosphate + Quinolinate  (cytosol)
   Genes: WP_090071254.1

51. Nicotinate-nucleotide diphosphorylase (carboxylating) (NNDPR), EC 2.4.2.19
   2 H+ + 5-Phospho-alpha-D-ribose 1-diphosphate + Quinolinate -> CO2 + Nicotinate D-ribonucleotide + Diphosphate  (cytosol)
   Genes: WP_090070544.1

52. L-aspartate oxidase (ASPO5), EC 1.5.99
   L-Aspartate + Fumarate -> H+ + Iminoaspartate + Succinate  (cytosol)
   Genes: WP_090070546.1

53. L-aspartate oxidase (ASPO6), EC 1.4.3.16
   L-Aspartate + O2 -> H+ + Hydrogen peroxide + Iminoaspartate  (cytosol)
   Genes: WP_090070546.1

54. Biotin synthase (BTS3r), EC 2.8.1.6
   Dethiobiotin + 2 Sulfur <-> Biotin + Hydrogen sulfide  (cytosol)

55. Cyclic pyranopterin monophosphate synthase (CPMPS), EC 4.1.99.18
   GTP + H2O -> Cyclic pyranopterin monophosphate + Diphosphate  (cytosol)
   Genes: (WP_090067658.1 and WP_090071469.1) or (WP_090071469.1 and WP_090075517.1)

56. Molybdopterin synthase (MPTS)
   Cyclic pyranopterin monophosphate + Cu2+ + 2 MoaD Protein with thiocarboxylate -> 5 H+ + 2 MoaD Protein with carboxylate + Molybdopterin  (cytosol)
   Genes: WP_090073055.1 and WP_090073148.1

57. Molybdopterin synthase sulfurylase (MPTSS)
   ATP + H+ + MoaD Protein with carboxylate -> MoaD Protein with bound AMP + Diphosphate  (cytosol)

58. MoaD sulfuration (nadh, assumed) (MOADSUx)
   IscS with bound sulfur + MoaD Protein with bound AMP + NADH -> AMP + IscS sulfur acceptor protein + MoaD Protein with thiocarboxylate + NAD+  (cytosol)

59. ISC Cysteine desulfuration (ICYSDS)
   L-Cysteine + IscS sulfur acceptor protein -> L-Alanine + IscS with bound sulfur  (cytosol)
   Genes: WP_090071657.1

60. Molybdopterin adenylyltransferase (MPTAT), EC 2.7.7.75
   ATP + H+ + Molybdopterin -> Adenylated molybdopterin + Diphosphate  (cytosol)
   Genes: WP_090075378.1 or WP_090075518.1

61. Bis-molybdenum cofactor synthase (BMOCOS)
   Molybdenum cofactor + Adenylated molybdopterin -> AMP + Bis-molybdenum cofactor + Cu2+  (cytosol)
   Genes: WP_090071471.1 or WP_090075515.1

62. Bis-molybdopterin guanine dinucleotide synthase (single GDP) (BMOGDS1)
   Bis-molybdenum cofactor + GTP + H+ -> Bis-molybdopterin mono-guanine dinucleotide + Diphosphate  (cytosol)
   Genes: WP_090068704.1 or (WP_090068702.1 and WP_090068704.1)

63. Bis-molybdopterin guanine dinucleotide synthase (BMOGDS2)
   Bis-molybdopterin mono-guanine dinucleotide + GTP + H+ -> Bis-molybdopterin guanine dinucleotide + Diphosphate  (cytosol)
   Genes: WP_090068704.1 or (WP_090068702.1 and WP_090068704.1)

64. Molybdenum cofactor synthase (MOCOS)
   2 H+ + Molybdate + Adenylated molybdopterin -> AMP + Cu2+ + H2O + Molybdenum cofactor  (cytosol)
   Genes: WP_090071471.1 or WP_090075515.1

65. 3,4-Dihydroxy-2-butanone-4-phosphate synthase (DB4PS), EC 4.1.99.12
   D-Ribulose 5-phosphate -> 3,4-dihydroxy-2-butanone 4-phosphate + Formate + H+  (cytosol)
   Genes: WP_090070630.1 or WP_090075036.1

66. Riboflavin synthase (RBFSa), EC 2.5.1.78
   4-(1-D-Ribitylamino)-5-aminouracil + 3,4-dihydroxy-2-butanone 4-phosphate -> 6,7-Dimethyl-8-(1-D-ribityl)lumazine + 2 H2O + Phosphate  (cytosol)
   Genes: WP_090069001.1 or (WP_090068803.1 and WP_090069001.1)

67. Riboflavin synthase (RBFSb), EC 2.5.1.9
   2 6,7-Dimethyl-8-(1-D-ribityl)lumazine -> 4-(1-D-Ribitylamino)-5-aminouracil + Riboflavin  (cytosol)
   Genes: WP_090068803.1 or WP_090069001.1 or (WP_090068803.1 and WP_090069001.1)

68. Riboflavin kinase (RBFK), EC 2.7.1.26
   ATP + Riboflavin -> ADP + FMN + H+  (cytosol)
   Genes: WP_090069282.1 or WP_090070744.1

69. FMN adenylyltransferase (FMNAT), EC 2.7.7.2
   ATP + FMN + H+ -> FAD + Diphosphate  (cytosol)
   Genes: WP_090070744.1

70. FMN reductase (FMNRx), EC 1.5.1.42
   FMN + H+ + NADH -> Reduced FMN + NAD+  (cytosol)
   Genes: WP_090069685.1 or WP_090073087.1

71. FMN reductase (FMNRx2), EC 1.5.1.39
   FMN + H+ + NADPH -> Reduced FMN + NADP+  (cytosol)
   Genes: WP_090073087.1

72. 1,4-dihydroxy-2-napthoyl-CoA synthase (DHNCOAS)
   H+ + O-Succinylbenzoyl-CoA -> 1,4-dihydroxy-2-napthoyl-CoA + H2O  (cytosol)

73. 1,4-dihydroxy-2-napthoyl-CoA thioesterase (DHNCOAT)
   1,4-dihydroxy-2-napthoyl-CoA + H2O -> CoA + 1,4-Dihydroxy-2-naphthoate + H+  (cytosol)
   Genes: WP_090073497.1

74. 1,4-dihydroxy-2-naphthoate octaprenyltransferase (DHNAOT)
   1,4-Dihydroxy-2-naphthoate + All-trans-Octaprenyl diphosphate -> 2-Demethylmenaquinone 8 + CO2 + H+ + Diphosphate  (cytosol)
   Genes: WP_090068276.1

75. S-adenosylmethione:2-demethylmenaquinone methyltransferase (AMMQT8_2)
   2-Demethylmenaquinone 8 + S-Adenosyl-L-methionine -> S-Adenosyl-L-homocysteine + H+ + Menaquinone 8  (cytosol)
   Genes: WP_090071341.1 or WP_090072449.1 or WP_090075053.1

76. L-aspartate oxidase (ASPO4)
   L-Aspartate + Menaquinone 8 -> H+ + Iminoaspartate + Menaquinol 8  (cytosol)
   Genes: WP_090070546.1

77. 1,4-dihydroxy-2-naphthoate octaprenyltransferase (DHNAOT4), EC 2.5.1.74
   1,4-Dihydroxy-2-naphthoate + H+ + All-trans-Octaprenyl diphosphate -> 2-Demethylmenaquinol 8 + CO2 + Diphosphate  (cytosol)
   Genes: WP_090068276.1

78. S-adenosylmethione:2-demthylmenaquinole methyltransferase (menaquinone 8) (AMMQLT8), EC 2.1.1.163
   2-Demethylmenaquinol 8 + S-Adenosyl-L-methionine -> S-Adenosyl-L-homocysteine + H+ + Menaquinol 8  (cytosol)
   Genes: WP_090072449.1 or WP_090074186.1

79. 1-Deoxy-D-xylulose kinase (DXYLK), EC 2.7.1
   ATP + 1-deoxy-D-xylulose -> ADP + 1-deoxy-D-xylulose 5-phosphate + H+  (cytosol)
   Genes: WP_090073446.1

80. 1-deoxy-D-xylulose reductoisomerase (DXPRIi), EC 1.1.1.267
   1-deoxy-D-xylulose 5-phosphate + H+ + NADPH -> 2-C-methyl-D-erythritol 4-phosphate + NADP+  (cytosol)
   Genes: WP_090071555.1

81. 2-C-methyl-D-erythritol 4-phosphate cytidylyltransferase (MEPCT), EC 2.7.7.60
   2-C-methyl-D-erythritol 4-phosphate + CTP + H+ -> 4-(cytidine 5'-diphospho)-2-C-methyl-D-erythritol + Diphosphate  (cytosol)
   Genes: WP_090071382.1

82. 4-(cytidine 5'-diphospho)-2-C-methyl-D-erythritol kinase (CDPMEK), EC 2.7.1.148
   4-(cytidine 5'-diphospho)-2-C-methyl-D-erythritol + ATP -> 2-phospho-4-(cytidine 5'-diphospho)-2-C-methyl-D-erythritol + ADP + H+  (cytosol)
   Genes: WP_090070707.1

83. 2-C-methyl-D-erythritol 2,4-cyclodiphosphate synthase (MECDPS), EC 4.6.1.12
   2-phospho-4-(cytidine 5'-diphospho)-2-C-methyl-D-erythritol -> 2-C-methyl-D-erythritol 2,4-cyclodiphosphate + CMP  (cytosol)
   Genes: WP_090071382.1

84. 2C-methyl-D-erythritol 2,4 cyclodiphosphate dehydratase (MECDPDH2)
   2-C-methyl-D-erythritol 2,4-cyclodiphosphate + NADH -> 1-hydroxy-2-methyl-2-(E)-butenyl 4-diphosphate + H2O + NAD+  (cytosol)
   Genes: WP_090074142.1 or WP_090074702.1

85. 1-hydroxy-2-methyl-2-(E)-butenyl 4-diphosphate reductase (dmpp) (DMPPS), EC 1.17.1.2
   H+ + 1-hydroxy-2-methyl-2-(E)-butenyl 4-diphosphate + NADH -> Dimethylallyl diphosphate + H2O + NAD+  (cytosol)
   Genes: WP_090070391.1 or WP_090070972.1

86. Dimethylallyltranstransferase (DMATT), EC 2.5.1.1
   Dimethylallyl diphosphate + Isopentenyl diphosphate -> Geranyl diphosphate + Diphosphate  (cytosol)
   Genes: WP_090071278.1 or WP_090074141.1

87. Geranyltranstransferase (GRTT), EC 2.5.1.10
   Geranyl diphosphate + Isopentenyl diphosphate -> Farnesyl diphosphate + Diphosphate  (cytosol)
   Genes: WP_090071278.1 or WP_090074141.1

88. Octaprenyl pyrophosphate synthase (OCTDPS), EC 2.5.1.90
   Farnesyl diphosphate + 5 Isopentenyl diphosphate -> All-trans-Octaprenyl diphosphate + 5 Diphosphate  (cytosol)
   Genes: WP_090071278.1

89. Hydroxybenzoate octaprenyltransferase (HBZOPT), EC 2.5.1.39
   4-Hydroxybenzoate + All-trans-Octaprenyl diphosphate -> 3-Octaprenyl-4-hydroxybenzoate + Diphosphate  (cytosol)
   Genes: WP_090070606.1

90. Octaprenyl-hydroxybenzoate decarboxylase (OPHBDC), EC 4.1.1.98
   3-Octaprenyl-4-hydroxybenzoate + H+ -> 2-Octaprenylphenol + CO2  (cytosol)
   Genes: WP_090071433.1 or WP_090071435.1 or (WP_090071433.1 and WP_090071435.1)

91. 2-Octaprenylphenol hydroxylase (OPHHX)
   2-Octaprenylphenol + 0.5 O2 -> 2-Octaprenyl-6-hydroxyphenol  (cytosol)
   Genes: WP_090072451.1

92. Undecaprenyl diphosphate synthase (UDCPDPS), EC 2.5.1, 2.5.1.31, 2.5.1.
   Farnesyl diphosphate + 8 Isopentenyl diphosphate -> 8 Diphosphate + Undecaprenyl diphosphate  (cytosol)
   Genes: WP_090072167.1

93. 1-hydroxy-2-methyl-2-(E)-butenyl 4-diphosphate reductase (ipdp) (IPDPS), EC 1.17.1.2
   H+ + 1-hydroxy-2-methyl-2-(E)-butenyl 4-diphosphate + NADH -> H2O + Isopentenyl diphosphate + NAD+  (cytosol)
   Genes: WP_090070391.1 or WP_090070972.1

94. Erythrose 4-phosphate dehydrogenase (E4PD), EC 1.2.1.72
   D-Erythrose 4-phosphate + H2O + NAD+ <-> 4-Phospho-D-erythronate + 2 H+ + NADH  (cytosol)
   Genes: WP_090073258.1

95. Erythronate 4-phosphate (4per) dehydrogenase (PERD), EC 1.1.1.290
   4-Phospho-D-erythronate + NAD+ <-> H+ + NADH + 2-Oxo-3-hydroxy-4-phosphobutanoate  (cytosol)
   Genes: WP_090072740.1

96. FAD reductase (FADRx), EC 1.5.1.45
   FAD + H+ + NADH -> FADH2 + NAD+  (cytosol)
   Genes: WP_090070168.1

97. GDP diphosphokinase (GDPDPK), EC 2.7.6.5
   ATP + GDP -> AMP + H+ + Guanosine 3',5'-bis(diphosphate)  (cytosol)
   Genes: WP_090068768.1

98. Guanosine-3',5'-bis(diphosphate) 3'-diphosphatase (PPGPPDP), EC 3.1.7.2
   H2O + Guanosine 3',5'-bis(diphosphate) -> GDP + Diphosphate  (cytosol)

99. Glutathione hydralase (periplasmic) (GTHRDHpp), EC 3.4.19, 3.4.19.13
   Reduced glutathione + H2O -> Cys-Gly + L-Glutamate  (periplasm)
   Genes: WP_090074090.1

100. GTP cyclohydrolase I (GTPCI), EC 3.5.4.16
   GTP + H2O -> 2-Amino-4-hydroxy-6-(erythro-1,2,3-trihydroxypropyl)dihydropteridine triphosphate + Formate + H+  (cytosol)
   Genes: WP_090075000.1

101. Dihydroneopterin triphosphate pyrophosphatase (DNTPPA), EC 3.6.1.67
   2-Amino-4-hydroxy-6-(erythro-1,2,3-trihydroxypropyl)dihydropteridine triphosphate + H2O -> Dihydroneopterin monophosphate + H+ + Diphosphate  (cytosol)
   Genes: WP_090070063.1 or WP_090070109.1 or WP_090070439.1 or WP_090074654.1 or WP_090075663.1

102. Dihydroneopterin monophosphate dephosphorylase (DNMPPA), EC 3.6.1.-
   Dihydroneopterin monophosphate + H2O -> Dihydroneopterin + Phosphate  (cytosol)
   Genes: WP_090070109.1 or WP_090070439.1 or WP_090074425.1 or WP_090074654.1

103. Dihydroneopterin aldolase reversible (DHNPA2r), EC 4.1.2.25
   Dihydroneopterin <-> 6-hydroxymethyl dihydropterin + Glycolaldehyde  (cytosol)
   Genes: WP_090068614.1

104. 6-hydroxymethyl-dihydropterin pyrophosphokinase (HPPK2), EC 2.7.6.3
   6-hydroxymethyl dihydropterin + ATP -> 6-hydroxymethyl-dihydropterin pyrophosphate + AMP + H+  (cytosol)
   Genes: WP_090072232.1

105. GTP cyclohydrolase II (25drapp) (GTPCII2), EC 3.5.4.25
   GTP + 3 H2O -> 2,5-Diamino-6-(ribosylamino)-4-(3H)-pyrimidinone 5'-phosphate + Formate + 2 H+ + Diphosphate  (cytosol)
   Genes: WP_090070630.1 or WP_090075036.1

106. Diaminohydroxyphosphoribosylaminopryrimidine deaminase (25drapp) (DHPPDA2), EC 3.5.4.26
   2,5-Diamino-6-(ribosylamino)-4-(3H)-pyrimidinone 5'-phosphate + H+ + H2O -> 5-Amino-6-(5'-phosphoribosylamino)uracil + Ammonium  (cytosol)
   Genes: WP_090068801.1

107. 5-amino-6-(5-phosphoribosylamino)uracil reductase (APRAUR), EC 1.1.1.193
   5-Amino-6-(5'-phosphoribosylamino)uracil + H+ + NADPH -> 5-Amino-6-(5'-phosphoribitylamino)uracil + NADP+  (cytosol)
   Genes: WP_090068801.1

108. Pyrimidine phosphatase (PMDPHT), EC 3.1.3.-
   5-Amino-6-(5'-phosphoribitylamino)uracil + H2O -> 4-(1-D-Ribitylamino)-5-aminouracil + Phosphate  (cytosol)

109. GTP diphosphokinase (GTPDPK), EC 2.7.6.5
   ATP + GTP -> AMP + Guanosine 3'-diphosphate 5'-triphosphate + H+  (cytosol)
   Genes: WP_090068768.1

110. Guanosine 3'-diphosphate 5'-triphosphate 3'-diphosphatase (GDPTPDP), EC 3.1.7.2
   Guanosine 3'-diphosphate 5'-triphosphate + H2O -> GTP + Diphosphate  (cytosol)

111. Guanosine-5'-triphosphate,3'-diphosphate diphosphatase (GTPDPDP), EC 3.6.1.40
   Guanosine 3'-diphosphate 5'-triphosphate + H2O -> H+ + Phosphate + Guanosine 3',5'-bis(diphosphate)  (cytosol)

112. Hydroxyethylthiazole kinase (HETZK), EC 2.7.1.50
   4-Methyl-5-(2-hydroxyethyl)-thiazole + ATP -> 4-Methyl-5-(2-phosphoethyl)-thiazole + ADP + H+  (cytosol)
   Genes: WP_090070168.1

113. Thiamine-phosphate diphosphorylase (TMPPP), EC 2.5.1.3
   2-Methyl-4-amino-5-hydroxymethylpyrimidine diphosphate + 4-Methyl-5-(2-phosphoethyl)-thiazole + H+ -> Diphosphate + Thiamin monophosphate  (cytosol)
   Genes: WP_090070169.1

114. Thiamine-phosphate kinase (TMPK), EC 2.7.4.16
   ATP + Thiamin monophosphate -> ADP + Thiamine diphosphate  (cytosol)
   Genes: WP_090068809.1

115. Hydroxymethylpyrimidine kinase (ATP) (HMPK1), EC 2.7.1.49
   4-Amino-5-hydroxymethyl-2-methylpyrimidine + ATP -> 4-Amino-2-methyl-5-phosphomethylpyrimidine + ADP + H+  (cytosol)
   Genes: WP_090070171.1 or WP_090072021.1

116. Phosphomethylpyrimidine kinase (PMPK), EC 2.7.4.7
   4-Amino-2-methyl-5-phosphomethylpyrimidine + ATP -> 2-Methyl-4-amino-5-hydroxymethylpyrimidine diphosphate + ADP  (cytosol)
   Genes: WP_090070171.1

117. Lipoyl(octanoyl) transferase (LIPOCT)
   H+ + Octanoyl-ACP (n-C8:0ACP) -> Acyl carrier protein + Octanoate (protein bound)  (cytosol)
   Genes: WP_090072228.1

118. Lipoate synthase (LIPOS)
   [4Fe-4S] iron-sulfur cluster + 2 S-Adenosyl-L-methionine + H+ + NAD+ + Octanoate (protein bound) -> [2Fe-2S] iron-sulfur cluster + 2 5'-Deoxyadenosine + 2 Fe2+ + Lipoate (protein bound) + 2 L-Methionine + NADH  (cytosol)
   Genes: WP_090071419.1

119. Biotin synthase (BTS5)
   [2Fe-2S] iron-sulfur cluster + S-Adenosyl-L-methionine + Dethiobiotin -> [2Fe-1S] desulfurated iron-sulfur cluster + Biotin + 5'-Deoxyadenosine + H+ + L-Methionine  (cytosol)

120. SUF [2Fe-2S] regeneration (S2FE2SR)
   [2Fe-1S] desulfurated iron-sulfur cluster + ATP + H2O + SufBCD scaffold complex + SufSE with bound sulfur -> ADP + 5 H+ + Phosphate + SufBCD with bound [2Fe-2S] cluster + SufSE sulfur acceptor complex  (cytosol)
   Genes: (WP_090068160.1 and WP_090071649.1 and WP_090071651.1 and WP_090071653.1 and WP_090071655.1) or (WP_090068160.1 and WP_090071651.1 and WP_090071653.1 and WP_090071655.1 and WP_090072447.1)

121. SUF [2Fe-2S] Synthesis II (S2FE2SS2)
   ATP + FADH2 + 2 Fe2+ + H2O + SufBCD with bound [2Fe-2S] cluster + 2 SufSE with bound sulfur -> ADP + FAD + 7 H+ + Phosphate + SufBCD with two bound [2Fe-2S] clusters + 2 SufSE sulfur acceptor complex  (cytosol)

122. SUF [4Fe-4S] Reduction (S4FE4SR)
   FADH2 + 2 H+ + SufBCD with two bound [2Fe-2S] clusters -> FAD + SufBCD with bound [4Fe-4S] cluster  (cytosol)
   Genes: WP_090071651.1 and WP_090071653.1 and WP_090071655.1

123. SUF [4Fe-4S] Transfer (S4FE4ST)
   4 H+ + SufBCD with bound [4Fe-4S] cluster -> [4Fe-4S] iron-sulfur cluster + SufBCD scaffold complex  (cytosol)
   Genes: WP_090071410.1 and WP_090071651.1 and WP_090071653.1 and WP_090071655.1

124. SUF Cysteine desulfuration (SCYSDS)
   L-Cysteine + SufSE sulfur acceptor complex -> L-Alanine + SufSE with bound sulfur  (cytosol)
   Genes: (WP_090068160.1 and WP_090071649.1) or (WP_090068160.1 and WP_090072447.1)

125. SUF [2Fe-2S] Transfer (S2FE2ST)
   4 H+ + SufBCD with bound [2Fe-2S] cluster -> [2Fe-2S] iron-sulfur cluster + SufBCD scaffold complex  (cytosol)
   Genes: WP_090071410.1 and WP_090071651.1 and WP_090071653.1 and WP_090071655.1

126. 3-methyl-2-oxobutanoate hydroxymethyltransferase (MOHMT), EC 2.1.2.11
   3-Methyl-2-oxobutanoate + H2O + 5,10-Methylenetetrahydrofolate -> 2-Dehydropantoate + 5,6,7,8-Tetrahydrofolate  (cytosol)

127. 2-dehydropantoate 2-reductase (DPR), EC 1.1.1.169
   2-Dehydropantoate + H+ + NADPH -> NADP+ + (R)-Pantoate  (cytosol)
   Genes: WP_090074271.1

128. NAD diphosphatase (NADDP), EC 3.6.1.9
   H2O + NAD+ -> AMP + 2 H+ + NMN  (cytosol)
   Genes: WP_090069878.1 or WP_090074432.1

129. Nicotinamide-nucleotide adenylyltransferase (NMNAT), EC 2.7.7.18
   ATP + H+ + NMN -> NAD+ + Diphosphate  (cytosol)
   Genes: WP_090074660.1

130. NAD kinase (NADK), EC 2.7.1.23
   ATP + NAD+ -> ADP + H+ + NADP+  (cytosol)
   Genes: WP_090074918.1

131. NAD synthase (nh3) (NADS1), EC 6.3.1.5
   ATP + Deamino-NAD+ + Ammonium -> AMP + H+ + NAD+ + Diphosphate  (cytosol)
   Genes: WP_090071821.1

132. Nicotinamidase (NNAM), EC 3.5.1.19
   H2O + Nicotinamide -> Nicotinate + Ammonium  (cytosol)
   Genes: WP_090067691.1 or WP_090069863.1

133. Nicotinic acid mononucleotide pyrophosphorylase (NAMNPP), EC 6.3.4.21
   ATP + H2O + Nicotinate + 5-Phospho-alpha-D-ribose 1-diphosphate -> ADP + Nicotinate D-ribonucleotide + Phosphate + Diphosphate  (cytosol)
   Genes: WP_090070416.1

134. Octanoate non-lipoylated apo domain ligase (OCTNLL)
   ATP + H+ + Octanoate (n-C8:0) -> AMP + Octanoate (protein bound) + Diphosphate  (cytosol)
   Genes: WP_090074726.1

135. Ribosylnicotinamide kinase (RNMK), EC 2.7.1.22
   ATP + N Ribosylnicotinamide C11H15N2O5 -> ADP + H+ + NMN  (cytosol)
   Genes: WP_090071553.1

Genes: WP_090070929.1, WP_090071260.1, WP_090071809.1, WP_090072204.1, WP_090071806.1, WP_090071808.1, WP_090068797.1, WP_090072449.1, WP_090074186.1, WP_090071341.1, WP_090075053.1, WP_090068801.1, WP_090069674.1, WP_090070546.1, WP_090071471.1, WP_090075515.1, WP_090068704.1, WP_090068702.1, WP_090070707.1, WP_090067658.1, WP_090071469.1, WP_090075517.1, WP_090073111.1, WP_090070086.1, WP_090072687.1, WP_090070630.1, WP_090075036.1, WP_090074256.1, WP_090069712.1, WP_090072230.1, WP_090068276.1, WP_090073497.1, WP_090068614.1, WP_090071278.1, WP_090074141.1, WP_090070391.1, WP_090070972.1, WP_090070109.1, WP_090070439.1, WP_090074425.1, WP_090074654.1, WP_090070063.1, WP_090075663.1, WP_090072334.1, WP_090074271.1, WP_090071555.1, WP_090073446.1, WP_090073258.1, WP_090070168.1, WP_090075362.1, WP_090068438.1, WP_090070744.1, WP_090069685.1, WP_090073087.1, WP_090068768.1, WP_090074090.1, WP_090071539.1, WP_090071819.1, WP_090068729.1, WP_090072406.1, WP_090075000.1, WP_090070606.1, WP_090070960.1, WP_090070171.1, WP_090072021.1, WP_090072232.1, WP_090075090.1, WP_090071657.1, WP_090072228.1, WP_090071419.1, WP_090074142.1, WP_090074702.1, WP_090071382.1, WP_090075378.1, WP_090075518.1, WP_090073055.1, WP_090073148.1, WP_090069878.1, WP_090074432.1, WP_090074918.1, WP_090071821.1, WP_090070416.1, WP_090074660.1, WP_090067691.1, WP_090069863.1, WP_090070544.1, WP_090074726.1, WP_090071433.1, WP_090071435.1, WP_090072451.1, WP_090070549.1, WP_090072186.1, WP_090071752.1, WP_090074269.1, WP_090072740.1, WP_090072362.1, WP_090069000.1, WP_090072453.1, WP_090072327.1, WP_090075674.1, WP_090073699.1, WP_090071254.1, WP_090069282.1, WP_090069001.1, WP_090068803.1, WP_090071553.1, WP_090068160.1, WP_090071649.1, WP_090071651.1, WP_090071653.1, WP_090071655.1, WP_090072447.1, WP_090071410.1, WP_090075345.1, WP_090068650.1, WP_090068809.1, WP_090070169.1, WP_090072167.1, WP_090072329.1